# Chlorocyclohexane and chlorobenzene degradation - Pectobacterium versatile
KEGG pathway pvz00361
Organism: Pectobacterium versatile (Prokaryotes > Bacteria > Enterobacteria > Pectobacterium)
Genes are placed on KEGG's reference pathway by orthology. The organism may not use every step.
Class: Metabolism > Xenobiotics biodegradation and metabolism

Reactions:
* 2,5-Dichloro-carboxymethylenebut-2-en-4-olide => 2,5-Dichloro-4-oxohex-2-enedioate. 2,5-Dichloro-carboxymethylenebut-2-en-4-olide + H2O <=> 2,5-Dichloro-4-oxohex-2-enedioate (R06835, EC 3.1.1.45). Catalysed by carboxymethylenebutenolidase: OA04_01990.
* Chloroacetic acid => Glycolate. Chloroacetic acid + H2O <=> Glycolate + Hydrochloric acid (R05287, EC 3.8.1.2). Catalysed by 2-haloacid dehalogenase: OA04_40030.
* cis-2-Chloro-4-carboxymethylenebut-2-en-1,4-olide => 2-Chloromaleylacetate. cis-2-Chloro-4-carboxymethylenebut-2-en-1,4-olide + H2O <=> 2-Chloromaleylacetate (R05511, EC 3.1.1.45). Catalysed by carboxymethylenebutenolidase: OA04_01990.
* trans-4-Carboxymethylenebut-2-en-4-olide => 2-Maleylacetate. trans-4-Carboxymethylenebut-2-en-4-olide + H2O <=> 2-Maleylacetate (R06838, EC 3.1.1.45). Catalysed by carboxymethylenebutenolidase: OA04_01990.
* cis-4-Carboxymethylenebut-2-en-4-olide => 2-Maleylacetate. cis-4-Carboxymethylenebut-2-en-4-olide + H2O <=> 2-Maleylacetate (R03893, EC 3.1.1.45). Catalysed by carboxymethylenebutenolidase: OA04_01990.
* Protoanemonin => cis-Acetylacrylate. Protoanemonin + H2O <=> cis-Acetylacrylate (R05510, EC 3.1.1.45). Catalysed by carboxymethylenebutenolidase: OA04_01990.
* 2,3,5-Trichlorodienelactone => 2,3,5-Trichloromaleylacetate. 2,3,5-Trichlorodienelactone + H2O <=> 2,3,5-Trichloromaleylacetate (R09136, EC 3.1.1.45). Catalysed by carboxymethylenebutenolidase: OA04_01990.
